(R)-noradrenaline biosynthesis in Pan paniscus

Class: Catecholamine biosynthesis. Proteins placed by automatic annotation (unreviewed entries).

Sub-pathway: (R)-noradrenaline from dopamine
Step 1 of 1: dopamine beta-monooxygenase (EC 1.14.17.1). Genes: ENSPPAG00000036112.1 (A0A2R9BG63)
  dopamine + 2 L-ascorbate + O2 = (R)-noradrenaline + 2 monodehydro-L-ascorbate radical + H2O [RHEA:19117]
